UDP-alpha-D-glucuronate biosynthesis in Thalassotalea piscium

Class: Nucleotide-sugar biosynthesis. Proteins placed by automatic annotation (unreviewed entries).

Sub-pathway: UDP-alpha-D-glucuronate from UDP-alpha-D-glucose
Step 1 of 1: UDP-glucose 6-dehydrogenase (EC 1.1.1.22). Genes: HNQ55_001236 (A0A7X0NG90)
  UDP-alpha-D-glucose + 2 NAD(+) + H2O = UDP-alpha-D-glucuronate + 2 NADH + 3 H(+) [RHEA:23596]
